Riboflavin biosynthesis in Knoellia sinensis KCTC 19936

Class: Cofactor biosynthesis. Proteins placed by automatic annotation (unreviewed entries).

Sub-pathway: 2-hydroxy-3-oxobutyl phosphate from D-ribulose 5-phosphate
Step 1 of 1: 3,4-dihydroxy-2-butanone-4-phosphate synthase (EC 4.1.99.12); GTP cyclohydrolase II (EC 3.5.4.25). Genes: ribB (N802_17005, A0A0A0J5R3)
  D-ribulose 5-phosphate = (2S)-2-hydroxy-3-oxobutyl phosphate + formate + H(+) [RHEA:18457]
  GTP + 4 H2O = 2,5-diamino-6-hydroxy-4-(5-phosphoribosylamino)-pyrimidine + formate + 2 phosphate + 3 H(+) [RHEA:23704]

Sub-pathway: 5-amino-6-(D-ribitylamino)uracil from GTP
Step 1 of 4: GTP cyclohydrolase II (EC 3.5.4.25). Genes: ribA (N802_03050, A0A0A0J2P7)
  GTP + 4 H2O = 2,5-diamino-6-hydroxy-4-(5-phosphoribosylamino)-pyrimidine + formate + 2 phosphate + 3 H(+) [RHEA:23704]
Step 2 of 4: diaminohydroxyphosphoribosylaminopyrimidine deaminase (EC 3.5.4.26); 5-amino-6-(5-phosphoribosylamino)uracil reductase (EC 1.1.1.193). Genes: N802_16990 (A0A0A0J5E9)
  2,5-diamino-6-hydroxy-4-(5-phosphoribosylamino)-pyrimidine + H2O + H(+) = 5-amino-6-(5-phospho-D-ribosylamino)uracil + NH4(+) [RHEA:21868]
  5-amino-6-(5-phospho-D-ribitylamino)uracil + NADP(+) = 5-amino-6-(5-phospho-D-ribosylamino)uracil + NADPH + H(+) [RHEA:17845]

Sub-pathway: riboflavin from 2-hydroxy-3-oxobutyl phosphate and 5-amino-6-(D-ribitylamino)uracil
Step 1 of 2: 6,7-dimethyl-8-ribityllumazine synthase (EC 2.5.1.78). Genes: ribH (N802_17010, A0A0A0J6Z0)
  (2S)-2-hydroxy-3-oxobutyl phosphate + 5-amino-6-(D-ribitylamino)uracil = 6,7-dimethyl-8-(1-D-ribityl)lumazine + phosphate + 2 H2O + H(+) [RHEA:26152]
